Tetrahydrofolate biosynthesis in Termitidicoccus mucosus

Class: Cofactor biosynthesis. Proteins placed by automatic annotation (unreviewed entries).

Sub-pathway: 2-amino-4-hydroxy-6-hydroxymethyl-7,8-dihydropteridine diphosphate from 7,8-dihydroneopterin triphosphate
Step 3 of 4: dihydroneopterin aldolase (EC 4.1.2.25). Genes: AW736_17630 (A0A178IID5)
  7,8-dihydroneopterin = 6-hydroxymethyl-7,8-dihydropterin + glycolaldehyde [RHEA:10540]

Not placed at a step:
Other members. Genes: AW736_17625 (A0A178II08)
